Pentose phosphate pathway in Pasteurella dagmatis ATCC 43325

Class: Carbohydrate degradation. Proteins placed by automatic annotation (unreviewed entries).

Sub-pathway: D-ribose 5-phosphate from D-ribulose 5-phosphate (non-oxidative stage)
Step 1 of 1: ribose-5-phosphate isomerase (EC 5.3.1.6). Genes: rpiA (HMPREF0621_0580, C9PNK6)
  aldehydo-D-ribose 5-phosphate = D-ribulose 5-phosphate [RHEA:14657]

Sub-pathway: D-glyceraldehyde 3-phosphate and beta-D-fructose 6-phosphate from D-ribose 5-phosphate and D-xylulose 5-phosphate (non-oxidative stage)
Step 2 of 3: transaldolase (EC 2.2.1.2). Genes: tal (HMPREF0621_0803, C9PP79)
  D-sedoheptulose 7-phosphate + D-glyceraldehyde 3-phosphate = D-erythrose 4-phosphate + beta-D-fructose 6-phosphate [RHEA:17053]

Sub-pathway: D-ribulose 5-phosphate from D-glucose 6-phosphate (oxidative stage)
Step 1 of 3: glucose-6-phosphate dehydrogenase (NADP(+)) (EC 1.1.1.49); glucose-6-phosphate dehydrogenase [NAD(P)(+)] (EC 1.1.1.363). Genes: zwf (HMPREF0621_0844, C9PPC0)
  D-glucose 6-phosphate + NADP(+) = 6-phospho-D-glucono-1,5-lactone + NADPH + H(+) [RHEA:15841]
Step 2 of 3: 6-phosphogluconolactonase (EC 3.1.1.31). Genes: pgl (HMPREF0621_0845, C9PPC1)
  6-phospho-D-glucono-1,5-lactone + H2O = 6-phospho-D-gluconate + H(+) [RHEA:12556]
Step 3 of 3: phosphogluconate dehydrogenase (NADP(+)-dependent, decarboxylating) (EC 1.1.1.44). Genes: gnd (HMPREF0621_0847, C9PPC3)
  6-phospho-D-gluconate + NADP(+) = D-ribulose 5-phosphate + CO2 + NADPH [RHEA:10116]
